Protein lipoylation via endogenous pathway in Dyella marensis

Class: Protein modification. Proteins placed by automatic annotation (unreviewed entries).

Sub-pathway: protein N(6)-(lipoyl)lysine from octanoyl-[acyl-carrier-protein]
Step 1 of 2: lipoyl(octanoyl) transferase (EC 2.3.1.181). Genes: lipB (SAMN02799615_04295, A0A1I2JW58)
  octanoyl-[ACP] + L-lysyl-[protein] = N(6)-octanoyl-L-lysyl-[protein] + holo-[ACP] + H(+) [RHEA:17665]
Step 2 of 2: lipoyl synthase (EC 2.8.1.8). Genes: lipA (SAMN02799615_04296, A0A1I2K232)
  [[Fe-S] cluster scaffold protein carrying a second [4Fe-4S](2+) cluster] + N(6)-octanoyl-L-lysyl-[protein] + 2 oxidized [2Fe-2S]-[ferredoxin] + 2 S-adenosyl-L-methionine + 4 H(+) = [[Fe-S] cluster scaffold protein] + N(6)-[(R)-dihydrolipoyl]-L-lysyl-[protein] + 4 Fe(3+) + 2 hydrogen sulfide + 2 5'-deoxyadenosine + 2 L-methionine + 2 reduced [2Fe-2S]-[ferredoxin] [RHEA:16585]
